Folate Metabolism in Prevotellamassilia timonensis Marseille P2831
Subsystem of EMBL GEMs Prevotellamassilia timonensis Marseille P2831, a genome-scale metabolic model of Prevotellamassilia timonensis Marseille P2831. It holds 9 reactions and 6 genes.
The model file names no subsystems; reactions are grouped by the subsystem or pathway that their identifiers have in BiGG, VMH, KEGG or MetaCyc, so a group may be only a fragment of its pathway.

1. Dihydrofolate reductase (DHFOR2)
   7,8-Dihydrofolate + NADP+ <=> NADPH + Folate  (cytosol)
   Genes: BQ5453_RS04015

2. Formate-tetrahydrofolate ligase (FTHFLi), EC 6.3.4.3
   ATP + Formate + 5,6,7,8-Tetrahydrofolate => 10-Formyltetrahydrofolate + ADP + Phosphate  (cytosol)
   Genes: BQ5453_RS07655 or folD

3. Methenyltetrahydrofolate cyclohydrolase (MTHFC), EC 3.5.4.9
   H2O + 5,10-Methenyltetrahydrofolate <=> 10-Formyltetrahydrofolate + H+  (cytosol)
   Genes: BQ5453_RS07655 or folD

4. Glycolaldehyde dehydrogenase (GCALDD), EC 1.2.1.21
   Glycolaldehyde + H2O + NAD+ => Glycolate + 2 H+ + NADH  (cytosol)

5. 2-amino-4-hydroxy-6-hydroxymethyldihydropteridine diphosphokinase (HPPK)
   ATP + 2 Amino 4 hydroxy 6 hydroxymethyl 7 8 dihydropteridine => AMP + H+ + 2 Amino 4 hydroxy 6 hydroxymethyl 7 8 dihydropteridine diphosphate  (cytosol)

6. Dihydropteroate synthase (FOLD3), EC 2.5.1.15
   4-Aminobenzoate + 2 Amino 4 hydroxy 6 hydroxymethyl 7 8 dihydropteridine diphosphate => Dihydropteroate + Diphosphate  (cytosol)
   Genes: folP

7. Methylenetetrahydrofolate dehydrogenase (NADP) (MTHFD), EC 1.5.1.5
   5,10-Methylenetetrahydrofolate + NADP+ <=> 5,10-Methenyltetrahydrofolate + NADPH  (cytosol)
   Genes: folD

8. Tetrahydrofolate aminomethyltransferase (THFAT), EC 2.1.2.10
   H2O + 5,10-Methenyltetrahydrofolate => 5-Formyltetrahydrofolate + H+  (cytosol)
   Genes: WP_071123637.1

9. 5 formethyltetrahydrofolate cyclo ligase (FTHFCL), EC 6.3.3.2
   5-Formyltetrahydrofolate + ATP => ADP + 5,10-Methenyltetrahydrofolate + Phosphate  (cytosol)
   Genes: BQ5453_RS10595